Nitrate reduction (assimilation) in Mollisia scopiformis

Class: Nitrogen metabolism. Proteins placed by automatic annotation (unreviewed entries).

Member: nitrite reductase [NAD(P)H] (EC 1.7.1.4); nitrite reductase (NADH) (EC 1.7.1.15). Genes: LY89DRAFT_582902 (A0A194XCH6), LY89DRAFT_578424 (A0A194XJW3)
  NH4(+) + 3 NAD(+) + 2 H2O = nitrite + 3 NADH + 5 H(+) [RHEA:24628]
  NH4(+) + 3 NADP(+) + 2 H2O = nitrite + 3 NADPH + 5 H(+) [RHEA:24632]
